Cellular respiration > oxidative phosphorylation > alternative NAD(P)H dehydrogenase activities > type-II NAD(P)H dehydrogenase activities > NAD(P)H dehydrogenase (NDA)
Chlamydomonas reinhardtii, MapMan bin assignment (PLAZA 5.0)

Identifier: 2.4.2.1.1
Parent bin: Cellular respiration > oxidative phosphorylation > alternative NAD(P)H dehydrogenase activities > type-II NAD(P)H dehydrogenase activities

Genes assigned to this bin (2):
- CHLRE_05g232200v5 (uncharacterized protein)
- CHLRE_16g691552v5 (uncharacterized protein)
